# Coenzyme metabolism > iron-sulfur cluster assembly machinery > cytosolic CIA system > assembly phase > electron donor complex > component DRE2

Organism: Allium sativum
Source: MapMan bin assignment (PLAZA 5.0)

Genes assigned to this bin (3):
- Asa2G01894
- Asa2G01907
- Asa6G06734

Identifier: 7.11.3.1.1.1
Parent bin: Coenzyme metabolism > iron-sulfur cluster assembly machinery > cytosolic CIA system > assembly phase > electron donor complex
